AMP biosynthesis via salvage pathway in Chryseobacterium oranimense

Class: Purine metabolism. Proteins placed by automatic annotation (unreviewed entries).

Sub-pathway: AMP from ADP
Step 1 of 1: adenylate kinase (EC 2.7.4.3). Genes: adk (SAMN05421866_0993, A0A1M5L9P8)
  AMP + ATP = 2 ADP [RHEA:12973]

Sub-pathway: AMP from adenine
Step 1 of 1: adenine phosphoribosyltransferase (EC 2.4.2.7). Genes: apt (SAMN05421866_1895, A0A1M5PP16)
  AMP + diphosphate = 5-phospho-alpha-D-ribose 1-diphosphate + adenine [RHEA:16609]
